Lipopolysaccharide biosynthesis in Candidatus Competibacter denitrificans Run_A_D11

Class: Bacterial outer membrane biogenesis. Proteins placed by automatic annotation (unreviewed entries).

Member: 3-deoxy-8-phosphooctulonate synthase (EC 2.5.1.55). Genes: kdsA (BN873_630006, W6ME01)
  D-arabinose 5-phosphate + phosphoenolpyruvate + H2O = 3-deoxy-alpha-D-manno-2-octulosonate-8-phosphate + phosphate [RHEA:14053]
Member: Kdo2-lipid IVA acyltransferase (EC 2.3.1.241). Genes: lpxL (BN873_240002, W6M643)
  an alpha-Kdo-(2->4)-alpha-Kdo-(2->6)-lipid IVA + a fatty acyl-[ACP] = an alpha-Kdo-(2->4)-alpha-Kdo-(2->6)-(acyl)-lipid IVA + holo-[ACP] [RHEA:69396]
